Organism: Sphingomonas parapaucimobilis NBRC 15100. Proteins placed by automatic annotation (unreviewed entries).

Sub-pathway: (R)-pantoate from 3-methyl-2-oxobutanoate
Step 1 of 2: 3-methyl-2-oxobutanoate hydroxymethyltransferase (EC 2.1.2.11). Genes: panB (SP5_001_00940, A0A0A1W2R4)
  (6R)-5,10-methylene-5,6,7,8-tetrahydrofolate + 3-methyl-2-oxobutanoate + H2O = 2-dehydropantoate + (6S)-5,6,7,8-tetrahydrofolate [RHEA:11824]

Sub-pathway: (R)-pantothenate from (R)-pantoate and beta-alanine
Step 1 of 1: pantoate--beta-alanine ligase (AMP-forming) (EC 6.3.2.1). Genes: panC (SP5_087_00680, A0A0A1WB99)
  (R)-pantoate + beta-alanine + ATP = (R)-pantothenate + AMP + diphosphate + H(+) [RHEA:10912]

Pathway: (R)-pantothenate biosynthesis (cofactor biosynthesis) in Sphingomonas parapaucimobilis NBRC 15100.
